Organism: Mus musculus (translated from human by orthology)
Modification: phosphorylation
Evidence: text mining, prediction, high-throughput screens or automatic expansion of pathway diagrams; not curated as such by hand; the effect may be indirect

Proteins and sites reported downstream:
- Insr: Tyr989 [REACH; PMID 33011364]; Tyr1001 [REACH; PMID 33011364]; Tyr1179 [REACH; PMID 31240717]; Tyr1180 [REACH; PMID 31240717]

Upstream protein: Pir
Protein name: Pirin